Carotenoid biosynthesis - Pusillimonas sp. T7-7
KEGG pathway put00906
Organism: Pusillimonas sp. T7-7 (Prokaryotes > Bacteria > Betaproteobacteria > Pusillimonas)
The steps and any description are KEGG's general ones. This genome's genes are matched to them by orthology.
Only part of this genome's gene assignments is listed here.
Class: Metabolism > Metabolism of terpenoids and polyketides

Reactions:
  Geranylgeranyl diphosphate => Prephytoene diphosphate. 2 Geranylgeranyl diphosphate <=> Diphosphate + Prephytoene diphosphate (R02065, EC 2.5.1.32). Catalysed by 15-cis-phytoene synthase: PT7_0478.
  Prephytoene diphosphate => 15-cis-Phytoene. Prephytoene diphosphate <=> Diphosphate + 15-cis-Phytoene (R04218, EC 2.5.1.32). Catalysed by 15-cis-phytoene synthase: PT7_0478.
  Prephytoene diphosphate => 15-cis-Phytoene. Prephytoene diphosphate <=> all-trans-Phytoene + Diphosphate (R07270, EC 2.5.1.32). Catalysed by 15-cis-phytoene synthase: PT7_0478.
